A KEGG organism pathway
Organism: Lysobacter sp. TY2-98 (Prokaryotes > Bacteria > other Gammaproteobacteria > Lysobacter)
Projected from a reference pathway through KEGG orthologs, so not all of it need apply to this organism.

[Reaction sequence 1]
1) Malonyl-[acyl-carrier protein] => Malonyl-[acp] methyl ester. S-Adenosyl-L-methionine + Malonyl-[acyl-carrier protein] <=> S-Adenosyl-L-homocysteine + Malonyl-[acp] methyl ester (R09543, EC 2.1.1.197). Catalysed by malonyl-CoA O-methyltransferase: bioC (DWG18_13290).
2) Malonyl-[acp] methyl ester => 3-Ketoglutaryl-[acp] methyl ester. Malonyl-[acp] methyl ester + Malonyl-[acyl-carrier protein] <=> 3-Ketoglutaryl-[acp] methyl ester + CO2 + Acyl-carrier protein (R10115, EC 2.3.1.179, 2.3.1.41). Catalysed by 3-oxoacyl-[acyl-carrier-protein] synthase I: DWG18_04800, DWG18_12690; 3-oxoacyl-[acyl-carrier-protein] synthase II: fabF (DWG18_08485).
3) 3-Ketoglutaryl-[acp] methyl ester => 3-Hydroxyglutaryl-[acp] methyl ester. 3-Ketoglutaryl-[acp] methyl ester + NADPH + H+ <=> 3-Hydroxyglutaryl-[acp] methyl ester + NADP+ (R10116, EC 1.1.1.100). Catalysed by 3-oxoacyl-[acyl-carrier protein] reductase: DWG18_05810, DWG18_08495, DWG18_12720.
4) 3-Hydroxyglutaryl-[acp] methyl ester => Enoylglutaryl-[acp] methyl ester. 3-Hydroxyglutaryl-[acp] methyl ester <=> Enoylglutaryl-[acp] methyl ester + H2O (R10117, EC 4.2.1.59). Catalysed by 3-hydroxyacyl-[acyl-carrier-protein] dehydratase: fabZ (DWG18_04235).
5) Enoylglutaryl-[acp] methyl ester => Glutaryl-[acp] methyl ester. Enoylglutaryl-[acp] methyl ester + NADPH + H+ <=> Glutaryl-[acp] methyl ester + NADP+ (R10118, EC 1.3.1.10). Catalysed by enoyl-[acyl-carrier protein] reductase I: DWG18_08640.
6) Glutaryl-[acp] methyl ester => 3-Ketopimeloyl-[acp] methyl ester. Glutaryl-[acp] methyl ester + Malonyl-[acyl-carrier protein] <=> 3-Ketopimeloyl-[acp] methyl ester + CO2 + Acyl-carrier protein (R10119, EC 2.3.1.179, 2.3.1.41). Catalysed by 3-oxoacyl-[acyl-carrier-protein] synthase I: DWG18_04800, DWG18_12690; 3-oxoacyl-[acyl-carrier-protein] synthase II: fabF.
7) 3-Ketopimeloyl-[acp] methyl ester => 3-Hydroxypimeloyl-[acp] methyl ester. 3-Ketopimeloyl-[acp] methyl ester + NADPH + H+ <=> 3-Hydroxypimeloyl-[acp] methyl ester + NADP+ (R10120, EC 1.1.1.100). Catalysed by 3-oxoacyl-[acyl-carrier protein] reductase: DWG18_05810, DWG18_08495, DWG18_12720.
8) 3-Hydroxypimeloyl-[acp] methyl ester => Enoylpimeloyl-[acp] methyl ester. 3-Hydroxypimeloyl-[acp] methyl ester <=> Enoylpimeloyl-[acp] methyl ester + H2O (R10121, EC 4.2.1.59). Catalysed by 3-hydroxyacyl-[acyl-carrier-protein] dehydratase: fabZ.
9) Enoylpimeloyl-[acp] methyl ester => Pimeloyl-[acyl-carrier protein] methyl ester. Enoylpimeloyl-[acp] methyl ester + NADPH + H+ <=> Pimeloyl-[acyl-carrier protein] methyl ester + NADP+ (R10122, EC 1.3.1.10). Catalysed by enoyl-[acyl-carrier protein] reductase I: DWG18_08640.
10) Pimeloyl-[acyl-carrier protein] methyl ester => Pimeloyl-[acyl-carrier protein]. Pimeloyl-[acyl-carrier protein] methyl ester + H2O <=> Pimeloyl-[acyl-carrier protein] + Methanol (R09725, EC 3.1.1.85). Catalysed by pimeloyl-[acyl-carrier protein] methyl ester esterase: bioH (DWG18_13295).

[Reaction sequence 2]
1) Pimeloyl-[acyl-carrier protein] => 8-Amino-7-oxononanoate. Pimeloyl-[acyl-carrier protein] + L-Alanine <=> 8-Amino-7-oxononanoate + Acyl-carrier protein + CO2 (R10124, EC 2.3.1.47). Catalysed by 8-amino-7-oxononanoate synthase: bioF (DWG18_13305).
2) New starting compound: Pimeloyl-CoA => 8-Amino-7-oxononanoate. Pimeloyl-CoA + L-Alanine <=> 8-Amino-7-oxononanoate + CoA + CO2 (R03210, EC 2.3.1.47). Catalysed by 8-amino-7-oxononanoate synthase: bioF.
3) 8-Amino-7-oxononanoate => 7,8-Diaminononanoate. S-Adenosyl-L-methionine + 8-Amino-7-oxononanoate <=> S-Adenosyl-4-methylthio-2-oxobutanoate + 7,8-Diaminononanoate (R03231, EC 2.6.1.62). Catalysed by adenosylmethionine---8-amino-7-oxononanoate aminotransferase: bioA (DWG18_01500).
4) 7,8-Diaminononanoate => Dethiobiotin. ATP + 7,8-Diaminononanoate + CO2 <=> ADP + Orthophosphate + Dethiobiotin (R03182, EC 6.3.3.3). Catalysed by dethiobiotin synthetase: bioD (DWG18_11605).
5) Dethiobiotin => Biotin. Dethiobiotin + Sulfur donor + 2 S-Adenosyl-L-methionine + 2 e- + 2 H+ <=> Biotin + 2 L-Methionine + 2 5'-Deoxyadenosine (R01078, EC 2.8.1.6). Catalysed by biotin synthase: bioB (DWG18_13310).

[Further reactions]
  8-Amino-7-(carboxyamino)nonanoate => Dethiobiotin. 8-Amino-7-(carboxyamino)nonanoate + ATP <=> Dethiobiotin + ADP + Orthophosphate (R12934, EC 6.3.3.3). Catalysed by dethiobiotin synthetase: bioD.
  Biotin => Biotinyl-5'-AMP. ATP + Biotin <=> Diphosphate + Biotinyl-5'-AMP (R01074, EC 6.3.4.15). Catalysed by BirA family transcriptional regulator, biotin operon repressor / biotin---[acetyl-CoA-carboxylase] ligase: DWG18_11665.
  Biotinyl-5'-AMP => Holo-[carboxylase]. Biotinyl-5'-AMP + Apo-[carboxylase] <=> AMP + Holo-[carboxylase] (R05145, EC 6.3.4.15). Catalysed by BirA family transcriptional regulator, biotin operon repressor / biotin---[acetyl-CoA-carboxylase] ligase: DWG18_11665.

This pathway is Biotin metabolism - Lysobacter sp. TY2-98.
KEGG pathway lyt00780
Class: Metabolism > Metabolism of cofactors and vitamins

[Modules complete in this genome]
  Biotin biosynthesis, pimeloyl-ACP/CoA => biotin (M00123)
  Pimeloyl-ACP biosynthesis, BioC-BioH pathway, malonyl-ACP => pimeloyl-ACP (M00572)
